MapMan bin: Protein homeostasis > ubiquitin-proteasome system > ubiquitin-fold protein conjugation > RUB/NEDD8 conjugation (neddylation) > RUB activating E1 heterodimer > large component ECR1
Species: Lolium perenne
Database: MapMan bin assignment (PLAZA 5.0)
Identifier: 19.2.2.3.2.1
Parent bin: Protein homeostasis > ubiquitin-proteasome system > ubiquitin-fold protein conjugation > RUB/NEDD8 conjugation (neddylation) > RUB activating E1 heterodimer

Genes assigned to this bin (1):
- V3.Lp_chr3_0G10424
